# Nucleotide metabolism > pyrimidines > salvage pathway

Organism: Coffea canephora
Source: MapMan bin assignment (PLAZA 5.0)

Nucleotide metabolism > pyrimidines > salvage pathway > uridine/cytidine kinase (UCK) (4):
- Cc05_g15420
- Cc07_g00070
- Cc07_g00700
- Cc07_g00710

Nucleotide metabolism > pyrimidines > salvage pathway > uracil phosphoribosyltransferase (UPP) (1):
Cc06_g02200

Identifier: 6.2.2
Parent bin: Nucleotide metabolism > pyrimidines
Child terms with annotated genes: Nucleotide metabolism > pyrimidines > salvage pathway > uridine/cytidine kinase (UCK) (4); Nucleotide metabolism > pyrimidines > salvage pathway > uracil phosphoribosyltransferase (UPP) (1)
